Tricarboxylic acid cycle in Lactobacillus johnsonii N6.2

Class: Carbohydrate metabolism. Proteins placed by automatic annotation (unreviewed entries).

Sub-pathway: (S)-malate from fumarate
Step 1 of 1: fumarate hydratase (EC 4.2.1.2). Genes: fumC (T285_04095, A0A7D9N648)
  (S)-malate = fumarate + H2O [RHEA:12460]
